Lysine biosynthesis - Medicago truncatula (barrel medic)
KEGG pathway mtr00300
Organism: Medicago truncatula (barrel medic) (Eukaryotes > Plants > Eudicots > Pea family)
The steps and any description are KEGG's general ones. This genome's genes are matched to them by orthology.
Class: Metabolism > Amino acid metabolism

[Lysine biosynthesis, DAP aminotransferase pathway, aspartate => lysine (module M00527, complete in this genome)]
1. L-Aspartate => 4-Phospho-L-aspartate. ATP + L-Aspartate <=> ADP + 4-Phospho-L-aspartate (R00480, EC 2.7.2.4). Catalysed by aspartate kinase: 11438559, 25495901; bifunctional aspartokinase / homoserine dehydrogenase 1: 11410334, 11442481.
2. 4-Phospho-L-aspartate => L-Aspartate 4-semialdehyde. L-Aspartate 4-semialdehyde + Orthophosphate + NADP+ <=> 4-Phospho-L-aspartate + NADPH + H+ (R02291, EC 1.2.1.11). Catalysed by aspartate-semialdehyde dehydrogenase: 11415757.
3. L-Aspartate 4-semialdehyde => (2S,4S)-4-Hydroxy-2,3,4,5-tetrahydrodipicolinate. L-Aspartate 4-semialdehyde + Pyruvate <=> (2S,4S)-4-Hydroxy-2,3,4,5-tetrahydrodipicolinate + H2O (R10147, EC 4.3.3.7). Catalysed by 4-hydroxy-tetrahydrodipicolinate synthase: 11430086, 25484755, 25501006, 25501008, 25501009, 25501010.
4. (2S,4S)-4-Hydroxy-2,3,4,5-tetrahydrodipicolinate => 2,3,4,5-Tetrahydrodipicolinate. 2,3,4,5-Tetrahydrodipicolinate + NAD+ + H2O <=> (2S,4S)-4-Hydroxy-2,3,4,5-tetrahydrodipicolinate + NADH + H+ (R04198, EC 1.17.1.8). Catalysed by 4-hydroxy-tetrahydrodipicolinate reductase: 25500770. Alternatively: 2,3,4,5-Tetrahydrodipicolinate + NADP+ + H2O <=> (2S,4S)-4-Hydroxy-2,3,4,5-tetrahydrodipicolinate + NADPH + H+ (R04199, EC 1.17.1.8). Catalysed by 4-hydroxy-tetrahydrodipicolinate reductase: 25500770.
5. 2,3,4,5-Tetrahydrodipicolinate <=> LL-2,6-Diaminoheptanedioate. LL-2,6-Diaminoheptanedioate + 2-Oxoglutarate <=> 2,3,4,5-Tetrahydrodipicolinate + L-Glutamate + H2O (R07613, EC 2.6.1.83). Catalysed by LL-diaminopimelate aminotransferase: 11416415, 11434331.
6. LL-2,6-Diaminoheptanedioate <=> meso-2,6-Diaminoheptanedioate (R02735, EC 5.1.1.7). Catalysed by diaminopimelate epimerase: 11433124, 25499307.
7. meso-2,6-Diaminoheptanedioate => L-Lysine. meso-2,6-Diaminoheptanedioate <=> L-Lysine + CO2 (R00451, EC 4.1.1.20). Catalysed by diaminopimelate decarboxylase: 11429414.

[Further reactions]
L-Homoserine <=> L-Aspartate 4-semialdehyde. L-Homoserine + NAD+ <=> L-Aspartate 4-semialdehyde + NADH + H+ (R01773, EC 1.1.1.3). Catalysed by bifunctional aspartokinase / homoserine dehydrogenase 1: 11410334, 11442481.
L-Homoserine <=> L-Aspartate 4-semialdehyde. L-Homoserine + NADP+ <=> L-Aspartate 4-semialdehyde + NADPH + H+ (R01775, EC 1.1.1.3). Catalysed by bifunctional aspartokinase / homoserine dehydrogenase 1: 11410334, 11442481.

[Compounds on the reference map, across all species]
Acetyl-CoA; 2-Oxoglutarate; L-Lysine; L-Aspartate; L-Homoserine; 2-Oxoadipate; L-Aspartate 4-semialdehyde; N6-(L-1,3-Dicarboxypropyl)-L-lysine; LL-2,6-Diaminoheptanedioate; meso-2,6-Diaminoheptanedioate; L-2-Aminoadipate; (R)-2-Hydroxybutane-1,2,4-tricarboxylate; 4-Phospho-L-aspartate; L-2-Amino-6-oxoheptanedioate; 2,3,4,5-Tetrahydrodipicolinate; (Z)-But-1-ene-1,2,4-tricarboxylate; L-2-Aminoadipate 6-semialdehyde; N6-Acetyl-LL-2,6-diaminoheptanedioate; N-Succinyl-LL-2,6-diaminoheptanedioate; N-Succinyl-2-L-amino-6-oxoheptanedioate; UDP-N-acetylmuramoyl-L-alanyl-gamma-D-glutamyl-meso-2,6-diaminopimelate; UDP-N-acetylmuramoyl-L-alanyl-D-glutamyl-6-carboxy-L-lysyl-D-alanyl-D-alanine; alpha-Aminoadipoyl-S-acyl enzyme; N-Acetyl-L-2-amino-6-oxopimelate; L-2-Aminoadipate adenylate; Homoisocitrate; L-Pyrrolysine; LysW-gamma-L-alpha-aminoadipate; LysW-gamma-L-alpha-aminoadipyl 6-phosphate; LysW-gamma-L-alpha-aminoadipate 6-semialdehyde; LysW-gamma-L-lysine; (2S,4S)-4-Hydroxy-2,3,4,5-tetrahydrodipicolinate; (2R,3R)-3-Methylornithine; (2R,3R)-3-Methylornithinyl-N6-lysine; (2R,3R)-3-Methylglutamyl-5-semialdehyde-N6-lysine

[Modules complete in this genome]
Lysine biosynthesis, DAP aminotransferase pathway, aspartate => lysine (M00527)

[Related pathways]
Glycolysis / Gluconeogenesis; Citrate cycle (TCA cycle); Alanine, aspartate and glutamate metabolism; Glycine, serine and threonine metabolism; Lysine degradation; Pyruvate metabolism; Tropane, piperidine and pyridine alkaloid biosynthesis
